GMP biosynthesis in Leishmania enriettii

Class: Purine metabolism. Proteins placed by automatic annotation (unreviewed entries).

Other members. Genes: CUR178_03307 (A0A836HKC8)
